OBART07G25780 targets (part 5 of 7)
Oryza barthii, PlantRegMap

Method: promoter scan with the factor's binding motif, no further support

Genes with the motif in their promoter, continued:
OBART06G12250, OBART06G12260, OBART06G12280, OBART06G12380, OBART06G12550, OBART06G12640, OBART06G12650, OBART06G12660, OBART06G12670, OBART06G12730, OBART06G12750, OBART06G12760, OBART06G12780, OBART06G12790, OBART06G12820, OBART06G12840, OBART06G12850, OBART06G12900, OBART06G12930, OBART06G12950, OBART06G12980, OBART06G13000, OBART06G13010, OBART06G13020, OBART06G13030,
OBART06G13040, OBART06G13050, OBART06G13110, OBART06G13150, OBART06G13260, OBART06G13290, OBART06G13330, OBART06G13350, OBART06G13360, OBART06G13380, OBART06G13400, OBART06G13470, OBART06G13480, OBART06G13510, OBART06G13530, OBART06G13540, OBART06G13550, OBART06G13640, OBART06G13660, OBART06G13690, OBART06G13790, OBART06G13810, OBART06G13870, OBART06G13900, OBART06G13910,
OBART06G13940, OBART06G13950, OBART06G14000, OBART06G14040, OBART06G14170, OBART06G14180, OBART06G14200, OBART06G14220, OBART06G14240, OBART06G14350, OBART06G14370, OBART06G14560, OBART06G14570, OBART06G14600, OBART06G14620, OBART06G14630, OBART06G14640, OBART06G14730, OBART06G14750, OBART06G14850, OBART06G14870, OBART06G14900, OBART06G14970, OBART06G14980, OBART06G15020,
OBART06G15080, OBART06G15110, OBART06G15130, OBART06G15170, OBART06G15180, OBART06G15190, OBART06G15210, OBART06G15220, OBART06G15250, OBART06G15270, OBART06G15280, OBART06G15290, OBART06G15300, OBART06G15320, OBART06G15380, OBART06G15410, OBART06G15510, OBART06G15570, OBART06G15600, OBART06G15610, OBART06G15640, OBART06G15720, OBART06G15730, OBART06G15740, OBART06G15800,
OBART06G15820, OBART06G15870, OBART06G15880, OBART06G15890, OBART06G15910, OBART06G15930, OBART06G16020, OBART06G16060, OBART06G16080, OBART06G16090, OBART06G16100, OBART06G16110, OBART06G16120, OBART06G16230, OBART06G16280, OBART06G16300, OBART06G16320, OBART06G16330, OBART06G16360, OBART06G16370, OBART06G16380, OBART06G16440, OBART06G16500, OBART06G16510, OBART06G16540,
OBART06G16610, OBART06G16640, OBART06G16660, OBART06G16670, OBART06G16690, OBART06G16750, OBART06G16780, OBART06G16800, OBART06G16850, OBART06G16880, OBART06G16890, OBART06G16900, OBART06G16960, OBART06G16970, OBART06G17050, OBART06G17130, OBART06G17170, OBART06G17180, OBART06G17190, OBART06G17220, OBART06G17230, OBART06G17250, OBART06G17270, OBART06G17280, OBART06G17300,
OBART06G17320, OBART06G17330, OBART06G17340, OBART06G17380, OBART06G17430, OBART06G17440, OBART06G17450, OBART06G17520, OBART06G17530, OBART06G17540, OBART06G17550, OBART06G17590, OBART06G17610, OBART06G17750, OBART06G17800, OBART06G17820, OBART06G17830, OBART06G17850, OBART06G17900, OBART06G17910, OBART06G18000, OBART06G18010, OBART06G18080, OBART06G18110, OBART06G18120,
OBART06G18130, OBART06G18140, OBART06G18180, OBART06G18190, OBART06G18200, OBART06G18230, OBART06G18240, OBART06G18250, OBART06G18280, OBART06G18290, OBART06G18310, OBART06G18340, OBART06G18360, OBART06G18370, OBART06G18390, OBART06G18450, OBART06G18520, OBART06G18530, OBART06G18550, OBART06G18570, OBART06G18600, OBART06G18620, OBART06G18660, OBART06G18670, OBART06G18680,
OBART06G18730, OBART06G18770, OBART06G18780, OBART06G18790, OBART06G18800, OBART06G18840, OBART06G18850, OBART06G18890, OBART06G18900, OBART06G18950, OBART06G19020, OBART06G19030, OBART06G19080, OBART06G19090, OBART06G19140, OBART06G19160, OBART06G19280, OBART06G19340, OBART06G19410, OBART06G19420, OBART06G19560, OBART06G19630, OBART06G19640, OBART06G19680, OBART06G19690,
OBART06G19730, OBART06G19750, OBART06G19780, OBART06G19800, OBART06G19810, OBART06G19880, OBART06G19900, OBART06G19940, OBART06G19950, OBART06G20000, OBART06G20010, OBART06G20020, OBART06G20050, OBART06G20060, OBART06G20140, OBART06G20170, OBART06G20180, OBART06G20200, OBART06G20210, OBART06G20260, OBART06G20280, OBART06G20320, OBART06G20330, OBART06G20350, OBART06G20360,
OBART06G20420, OBART06G20430, OBART06G20450, OBART06G20520, OBART06G20530, OBART06G20550, OBART06G20580, OBART06G20610, OBART06G20620, OBART06G20630, OBART06G20670, OBART06G20720, OBART06G20740, OBART06G20750, OBART06G20770, OBART06G20810, OBART06G20870, OBART06G20880, OBART06G20920, OBART06G20930, OBART06G20950, OBART06G20960, OBART06G21020, OBART06G21060, OBART06G21080,
OBART06G21100, OBART06G21120, OBART06G21150, OBART06G21170, OBART06G21240, OBART06G21260, OBART06G21270, OBART06G21310, OBART06G21330, OBART06G21340, OBART06G21360, OBART06G21380, OBART06G21400, OBART06G21420, OBART06G21440, OBART06G21450, OBART06G21480, OBART06G21500, OBART06G21510, OBART06G21630, OBART06G21640, OBART06G21670, OBART06G21680, OBART06G21700, OBART06G21740,
OBART06G21770, OBART06G21780, OBART06G21810, OBART06G21830, OBART06G21850, OBART06G21860, OBART06G21920, OBART06G21950, OBART06G21960, OBART06G21980, OBART06G21990, OBART06G22000, OBART06G22010, OBART06G22020, OBART06G22050, OBART06G22100, OBART06G22130, OBART06G22140, OBART06G22150, OBART06G22160, OBART06G22190, OBART06G22200, OBART06G22210, OBART06G22220, OBART06G22230,
OBART06G22250, OBART06G22260, OBART06G22300, OBART06G22320, OBART06G22330, OBART06G22390, OBART06G22420, OBART06G22430, OBART06G22480, OBART06G22490, OBART06G22500, OBART06G22520, OBART06G22550, OBART06G22600, OBART06G22610, OBART06G22620, OBART06G22640, OBART06G22650, OBART06G22730, OBART06G22780, OBART06G22790, OBART06G22800, OBART06G22830, OBART06G22850, OBART06G22910,
OBART06G22920, OBART06G22930, OBART06G22970, OBART06G23000, OBART06G23010, OBART06G23020, OBART06G23040, OBART06G23080, OBART06G23090, OBART06G23100, OBART06G23120, OBART06G23200, OBART06G23240, OBART06G23250, OBART06G23270, OBART06G23290, OBART06G23300, OBART06G23310, OBART06G23330, OBART06G23340, OBART06G23350, OBART06G23410, OBART06G23430, OBART06G23440, OBART06G23460,
OBART06G23500, OBART06G23510, OBART06G23520, OBART06G23530, OBART06G23560, OBART06G23570, OBART06G23580, OBART06G23650, OBART06G23660, OBART06G23670, OBART06G23730, OBART06G23780, OBART06G23790, OBART06G23820, OBART06G23850, OBART06G23870, OBART06G23880, OBART06G23900, OBART06G23910, OBART06G23940, OBART06G23990, OBART06G24010, OBART06G24020, OBART06G24030, OBART06G24040,
OBART06G24050, OBART06G24080, OBART06G24120, OBART06G24130, OBART06G24190, OBART06G24240, OBART06G24250, OBART06G24310, OBART06G24340, OBART06G24350, OBART06G24360, OBART06G24380, OBART06G24390, OBART06G24400, OBART06G24450, OBART06G24470, OBART06G24490, OBART06G24510, OBART06G24520, OBART06G24530, OBART06G24610, OBART06G24640, OBART06G24670, OBART06G24690, OBART06G24710,
OBART06G24730, OBART06G24740, OBART06G24750, OBART06G24770, OBART06G24830, OBART06G24840, OBART06G24850, OBART06G24890, OBART06G24950, OBART06G24960, OBART06G24970, OBART06G25020, OBART06G25050, OBART06G25070, OBART06G25110, OBART06G25160, OBART06G25190, OBART06G25200, OBART06G25210, OBART06G25250, OBART06G25260, OBART06G25300, OBART06G25310, OBART06G25320, OBART06G25340,
OBART06G25370, OBART06G25380, OBART06G25400, OBART06G25410, OBART06G25470, OBART06G25490, OBART06G25500, OBART06G25510, OBART06G25530, OBART06G25700, OBART06G25710, OBART06G25720, OBART06G25750, OBART06G25760, OBART06G25780, OBART06G25840, OBART06G25970, OBART06G26020, OBART06G26030, OBART06G26040, OBART06G26050, OBART06G26060, OBART06G26110, OBART06G26160, OBART06G26190,
OBART06G26200, OBART06G26270, OBART06G26290, OBART06G26300, OBART06G26310, OBART06G26320, OBART06G26330, OBART06G26350, OBART06G26360, OBART06G26380, OBART06G26400, OBART06G26440, OBART06G26460, OBART06G26470, OBART06G26530, OBART06G26540, OBART06G26560, OBART06G26580, OBART06G26590, OBART06G26620, OBART06G26660, OBART06G26690, OBART06G26710, OBART06G26720, OBART06G26740,
OBART06G26760, OBART06G26800, OBART06G26810, OBART06G26830, OBART06G26850, OBART06G26930, OBART06G26980, OBART06G26990, OBART06G27020, OBART06G27050, OBART06G27060, OBART06G27070, OBART06G27080, OBART06G27130, OBART06G27140, OBART06G27150, OBART06G27160, OBART06G27200, OBART06G27220, OBART06G27250, OBART06G27260, OBART06G27280, OBART06G27300, OBART06G27310, OBART06G27320,
OBART06G27400, OBART06G27420, OBART06G27440, OBART06G27450, OBART06G27480, OBART06G27520, OBART06G27540, OBART06G27550, OBART06G27680, OBART06G27690, OBART06G27700, OBART06G27720, OBART06G27730, OBART06G27770, OBART06G27780, OBART06G27790, OBART06G27810, OBART06G27830, OBART06G27840, OBART06G27850, OBART06G27860, OBART06G27870, OBART06G27900, OBART06G27920, OBART06G27930,
OBART06G27940, OBART06G28010, OBART06G28030, OBART06G28040, OBART06G28110, OBART06G28140, OBART06G28150, OBART06G28170, OBART06G28210, OBART06G28230, OBART06G28240, OBART06G28270, OBART06G28300, OBART06G28330, OBART06G28380, OBART06G28410, OBART07G00070, OBART07G00090, OBART07G00110, OBART07G00120, OBART07G00130, OBART07G00140, OBART07G00180, OBART07G00190, OBART07G00210,
OBART07G00240, OBART07G00260, OBART07G00340, OBART07G00360, OBART07G00430, OBART07G00440, OBART07G00470, OBART07G00500, OBART07G00530, OBART07G00540, OBART07G00590, OBART07G00610, OBART07G00640, OBART07G00660, OBART07G00680, OBART07G00690, OBART07G00720, OBART07G00750, OBART07G00760, OBART07G00780, OBART07G00790, OBART07G00800, OBART07G00850, OBART07G00870, OBART07G00900,
OBART07G00920, OBART07G00950, OBART07G01050, OBART07G01060, OBART07G01070, OBART07G01140, OBART07G01150, OBART07G01180, OBART07G01190, OBART07G01210, OBART07G01300, OBART07G01310, OBART07G01480, OBART07G01550, OBART07G01570, OBART07G01590, OBART07G01600, OBART07G01620, OBART07G01630, OBART07G01680, OBART07G01690, OBART07G01700, OBART07G01710, OBART07G01730, OBART07G01740,
OBART07G01760, OBART07G01770, OBART07G01780, OBART07G01800, OBART07G01810, OBART07G01820, OBART07G01870, OBART07G01920, OBART07G01970, OBART07G02070, OBART07G02130, OBART07G02210, OBART07G02220, OBART07G02230, OBART07G02240, OBART07G02250, OBART07G02260, OBART07G02270, OBART07G02290, OBART07G02320, OBART07G02330, OBART07G02340, OBART07G02370, OBART07G02380, OBART07G02400,
OBART07G02430, OBART07G02440, OBART07G02450, OBART07G02460, OBART07G02470, OBART07G02530, OBART07G02630, OBART07G02640, OBART07G02650, OBART07G02730, OBART07G02750, OBART07G02770, OBART07G02780, OBART07G02790, OBART07G02800, OBART07G02820, OBART07G02850, OBART07G02890, OBART07G02900, OBART07G02940, OBART07G02950, OBART07G02960, OBART07G02970, OBART07G03010, OBART07G03030,
OBART07G03080, OBART07G03110, OBART07G03120, OBART07G03130, OBART07G03150, OBART07G03160, OBART07G03170, OBART07G03180, OBART07G03200, OBART07G03210, OBART07G03220, OBART07G03240, OBART07G03260, OBART07G03290, OBART07G03310, OBART07G03320, OBART07G03340, OBART07G03350, OBART07G03360, OBART07G03370, OBART07G03390, OBART07G03400, OBART07G03420, OBART07G03450, OBART07G03460,
OBART07G03480, OBART07G03490, OBART07G03500, OBART07G03510, OBART07G03560, OBART07G03580, OBART07G03590, OBART07G03610, OBART07G03620, OBART07G03660, OBART07G03670, OBART07G03680, OBART07G03720, OBART07G03730, OBART07G03770, OBART07G03780, OBART07G03820, OBART07G03840, OBART07G03880, OBART07G03890, OBART07G03900, OBART07G03910, OBART07G03920, OBART07G03930, OBART07G03980,
OBART07G04000, OBART07G04050, OBART07G04060, OBART07G04080, OBART07G04090, OBART07G04140, OBART07G04200, OBART07G04230, OBART07G04270, OBART07G04280, OBART07G04290, OBART07G04310, OBART07G04330, OBART07G04340, OBART07G04370, OBART07G04400, OBART07G04430, OBART07G04450, OBART07G04490, OBART07G04510, OBART07G04520, OBART07G04530, OBART07G04560, OBART07G04570, OBART07G04600,
OBART07G04620, OBART07G04630, OBART07G04640, OBART07G04660, OBART07G04690, OBART07G04730, OBART07G04760, OBART07G04790, OBART07G04830, OBART07G04890, OBART07G04900, OBART07G04920, OBART07G04960, OBART07G04970, OBART07G04980, OBART07G05000, OBART07G05020, OBART07G05040, OBART07G05100, OBART07G05110, OBART07G05140, OBART07G05160, OBART07G05170, OBART07G05180, OBART07G05230,
OBART07G05250, OBART07G05260, OBART07G05270, OBART07G05280, OBART07G05300, OBART07G05320, OBART07G05350, OBART07G05360, OBART07G05370, OBART07G05380, OBART07G05390, OBART07G05410, OBART07G05420, OBART07G05550, OBART07G05580, OBART07G05660, OBART07G05670, OBART07G05680, OBART07G05700, OBART07G05790, OBART07G05820, OBART07G05830, OBART07G05860, OBART07G05880, OBART07G05890,
OBART07G05900, OBART07G05910, OBART07G05940, OBART07G05960, OBART07G05970, OBART07G05980, OBART07G05990, OBART07G06000, OBART07G06010, OBART07G06030, OBART07G06040, OBART07G06080, OBART07G06140, OBART07G06150, OBART07G06170, OBART07G06180, OBART07G06190, OBART07G06220, OBART07G06230, OBART07G06240, OBART07G06270, OBART07G06290, OBART07G06300, OBART07G06310, OBART07G06320,
OBART07G06330, OBART07G06340, OBART07G06420, OBART07G06450, OBART07G06480, OBART07G06500, OBART07G06580, OBART07G06590, OBART07G06620, OBART07G06630, OBART07G06640, OBART07G06650, OBART07G06660, OBART07G06670, OBART07G06680, OBART07G06720, OBART07G06730, OBART07G06740, OBART07G06820, OBART07G06840, OBART07G06850, OBART07G06860, OBART07G06930, OBART07G06970, OBART07G07000,
OBART07G07040, OBART07G07050, OBART07G07080, OBART07G07110, OBART07G07150, OBART07G07170, OBART07G07180, OBART07G07210, OBART07G07260, OBART07G07300, OBART07G07360, OBART07G07400, OBART07G07430, OBART07G07490, OBART07G07530, OBART07G07590, OBART07G07600, OBART07G07640, OBART07G07670, OBART07G07690, OBART07G07720, OBART07G07740, OBART07G07780, OBART07G07800, OBART07G07810,
OBART07G07820, OBART07G07830, OBART07G07850, OBART07G07860, OBART07G07880, OBART07G07890, OBART07G07900, OBART07G07950, OBART07G08000, OBART07G08010, OBART07G08030, OBART07G08070, OBART07G08090, OBART07G08150, OBART07G08320, OBART07G08330, OBART07G08340, OBART07G08380, OBART07G08390, OBART07G08400, OBART07G08410, OBART07G08430, OBART07G08440, OBART07G08450, OBART07G08480,
OBART07G08500, OBART07G08510, OBART07G08530, OBART07G08540, OBART07G08550, OBART07G08560, OBART07G08590, OBART07G08600, OBART07G08610, OBART07G08670, OBART07G08700, OBART07G08760, OBART07G08770, OBART07G08840, OBART07G08870, OBART07G08900, OBART07G08910, OBART07G08920, OBART07G08930, OBART07G08940, OBART07G08960, OBART07G08970, OBART07G09040, OBART07G09060, OBART07G09070,
OBART07G09090, OBART07G09110, OBART07G09120, OBART07G09170, OBART07G09210, OBART07G09250, OBART07G09380, OBART07G09390, OBART07G09420, OBART07G09470, OBART07G09480, OBART07G09510, OBART07G09530, OBART07G09570, OBART07G09610, OBART07G09640, OBART07G09670, OBART07G09680, OBART07G09690, OBART07G09720, OBART07G09770, OBART07G09880, OBART07G09930, OBART07G09980, OBART07G10010,
OBART07G10030, OBART07G10070, OBART07G10080, OBART07G10090, OBART07G10140, OBART07G10200, OBART07G10230, OBART07G10280, OBART07G10290, OBART07G10300, OBART07G10370, OBART07G10420, OBART07G10430, OBART07G10480, OBART07G10540, OBART07G10570, OBART07G10710, OBART07G10730, OBART07G10770, OBART07G10800, OBART07G10830, OBART07G10920, OBART07G10930, OBART07G10940, OBART07G10950,
OBART07G11010, OBART07G11030, OBART07G11070, OBART07G11100, OBART07G11110, OBART07G11130, OBART07G11140, OBART07G11200, OBART07G11210, OBART07G11290, OBART07G11310, OBART07G11330, OBART07G11340, OBART07G11370, OBART07G11460, OBART07G11470, OBART07G11500, OBART07G11530, OBART07G11570, OBART07G11680, OBART07G11690, OBART07G11700, OBART07G11720, OBART07G11730, OBART07G11790,
OBART07G11800, OBART07G11900, OBART07G11910, OBART07G11970, OBART07G11990, OBART07G12000, OBART07G12010, OBART07G12050, OBART07G12070, OBART07G12100, OBART07G12110, OBART07G12140, OBART07G12150, OBART07G12180, OBART07G12200, OBART07G12210, OBART07G12230, OBART07G12260, OBART07G12290, OBART07G12310, OBART07G12410, OBART07G12500, OBART07G12510, OBART07G12520, OBART07G12550,
OBART07G12580, OBART07G12650, OBART07G12690, OBART07G12780, OBART07G12790, OBART07G12860, OBART07G12870, OBART07G12890, OBART07G12910, OBART07G12930, OBART07G12940, OBART07G12960, OBART07G12990, OBART07G13010, OBART07G13030, OBART07G13070, OBART07G13080, OBART07G13120, OBART07G13220, OBART07G13230, OBART07G13250, OBART07G13300, OBART07G13320, OBART07G13370, OBART07G13440,
OBART07G13450, OBART07G13550, OBART07G13580, OBART07G13630, OBART07G13680, OBART07G13690, OBART07G13700, OBART07G13740, OBART07G13760, OBART07G13770, OBART07G13780, OBART07G13800, OBART07G13810, OBART07G13870, OBART07G13890, OBART07G13900, OBART07G13910, OBART07G13920, OBART07G13930, OBART07G13940, OBART07G13950, OBART07G13960, OBART07G13970, OBART07G13980, OBART07G14000,
OBART07G14010, OBART07G14050, OBART07G14090, OBART07G14110, OBART07G14120, OBART07G14130, OBART07G14150, OBART07G14190, OBART07G14200, OBART07G14210, OBART07G14220, OBART07G14250, OBART07G14260, OBART07G14320, OBART07G14340, OBART07G14350, OBART07G14410, OBART07G14450, OBART07G14460, OBART07G14500, OBART07G14540, OBART07G14570, OBART07G14580, OBART07G14600, OBART07G14610,
OBART07G14620, OBART07G14630, OBART07G14650, OBART07G14660, OBART07G14700, OBART07G14740, OBART07G14760, OBART07G14770, OBART07G14790, OBART07G14800, OBART07G14810, OBART07G14860, OBART07G14890, OBART07G15050, OBART07G15060, OBART07G15070, OBART07G15110, OBART07G15120, OBART07G15140, OBART07G15170, OBART07G15190, OBART07G15210, OBART07G15290, OBART07G15300, OBART07G15310,
OBART07G15330, OBART07G15340, OBART07G15380, OBART07G15460, OBART07G15510, OBART07G15530, OBART07G15560, OBART07G15570, OBART07G15610, OBART07G15660, OBART07G15670, OBART07G15710, OBART07G15750, OBART07G15760, OBART07G15770, OBART07G15800, OBART07G15820, OBART07G15840, OBART07G15880, OBART07G15930, OBART07G15950, OBART07G15960, OBART07G15990, OBART07G16000, OBART07G16050,
OBART07G16060, OBART07G16090, OBART07G16110, OBART07G16120, OBART07G16130, OBART07G16150, OBART07G16160, OBART07G16210, OBART07G16220, OBART07G16230, OBART07G16240, OBART07G16260, OBART07G16300, OBART07G16330, OBART07G16350, OBART07G16360, OBART07G16400, OBART07G16410, OBART07G16420, OBART07G16530, OBART07G16540, OBART07G16570, OBART07G16580, OBART07G16590, OBART07G16630,
OBART07G16660, OBART07G16670, OBART07G16740, OBART07G16790, OBART07G16910, OBART07G16980, OBART07G16990, OBART07G17000, OBART07G17110, OBART07G17140, OBART07G17150, OBART07G17170, OBART07G17180, OBART07G17250, OBART07G17260, OBART07G17280, OBART07G17320, OBART07G17330, OBART07G17360, OBART07G17370, OBART07G17530, OBART07G17540, OBART07G17550, OBART07G17560, OBART07G17590,
OBART07G17610, OBART07G17630, OBART07G17660, OBART07G17680, OBART07G17720, OBART07G17750, OBART07G17770, OBART07G17790, OBART07G17800, OBART07G17820, OBART07G17850, OBART07G17860, OBART07G17870, OBART07G17930, OBART07G17970, OBART07G17990, OBART07G18000, OBART07G18010, OBART07G18020, OBART07G18030, OBART07G18080, OBART07G18120, OBART07G18140, OBART07G18150, OBART07G18230,
OBART07G18250, OBART07G18270, OBART07G18290, OBART07G18310, OBART07G18350, OBART07G18360, OBART07G18390, OBART07G18400, OBART07G18460, OBART07G18480, OBART07G18540, OBART07G18570, OBART07G18580, OBART07G18590, OBART07G18610, OBART07G18630, OBART07G18660, OBART07G18710, OBART07G18740, OBART07G18790, OBART07G18800, OBART07G18830, OBART07G18850, OBART07G18930, OBART07G18940,
OBART07G18970, OBART07G18990, OBART07G19030, OBART07G19040, OBART07G19100, OBART07G19160, OBART07G19170, OBART07G19180, OBART07G19190, OBART07G19200, OBART07G19220, OBART07G19300, OBART07G19320, OBART07G19340, OBART07G19350, OBART07G19380, OBART07G19400, OBART07G19470, OBART07G19480, OBART07G19500, OBART07G19530, OBART07G19560, OBART07G19580, OBART07G19610, OBART07G19620,
OBART07G19640, OBART07G19690, OBART07G19730, OBART07G19740, OBART07G19760, OBART07G19780, OBART07G19860, OBART07G19870, OBART07G19940, OBART07G19950, OBART07G19960, OBART07G19970, OBART07G19980, OBART07G19990, OBART07G20020, OBART07G20070, OBART07G20100, OBART07G20190, OBART07G20210, OBART07G20250, OBART07G20290, OBART07G20300, OBART07G20320, OBART07G20330, OBART07G20340,
OBART07G20370, OBART07G20400, OBART07G20410, OBART07G20420, OBART07G20440, OBART07G20490, OBART07G20510, OBART07G20520, OBART07G20530, OBART07G20560, OBART07G20570, OBART07G20580, OBART07G20660, OBART07G20680, OBART07G20700, OBART07G20720, OBART07G20740, OBART07G20750, OBART07G20780, OBART07G20820, OBART07G20850, OBART07G20880, OBART07G20910, OBART07G20920, OBART07G20930,
OBART07G20940, OBART07G21000, OBART07G21020, OBART07G21030, OBART07G21040, OBART07G21070, OBART07G21100, OBART07G21110, OBART07G21180, OBART07G21260, OBART07G21290, OBART07G21300, OBART07G21320, OBART07G21330, OBART07G21340, OBART07G21370, OBART07G21380, OBART07G21390, OBART07G21400, OBART07G21440, OBART07G21490, OBART07G21540, OBART07G21550, OBART07G21570, OBART07G21580,
OBART07G21590, OBART07G21600, OBART07G21610, OBART07G21630, OBART07G21640, OBART07G21670, OBART07G21690, OBART07G21700, OBART07G21710, OBART07G21750, OBART07G21770, OBART07G21790, OBART07G21800, OBART07G21820, OBART07G21830, OBART07G21840, OBART07G21870, OBART07G21880, OBART07G21890, OBART07G21900, OBART07G21920, OBART07G21940, OBART07G21990, OBART07G22020, OBART07G22040,
OBART07G22050, OBART07G22060, OBART07G22090, OBART07G22120, OBART07G22150, OBART07G22160, OBART07G22170, OBART07G22220, OBART07G22230, OBART07G22250, OBART07G22270, OBART07G22290, OBART07G22300, OBART07G22310, OBART07G22330, OBART07G22340, OBART07G22350, OBART07G22430, OBART07G22450, OBART07G22480, OBART07G22510, OBART07G22540, OBART07G22570, OBART07G22580, OBART07G22590,
OBART07G22600, OBART07G22610, OBART07G22650, OBART07G22660, OBART07G22680, OBART07G22690, OBART07G22700, OBART07G22710, OBART07G22770, OBART07G22800, OBART07G22830, OBART07G22840, OBART07G22880, OBART07G22890, OBART07G22900, OBART07G22950, OBART07G22990, OBART07G23000, OBART07G23010, OBART07G23020, OBART07G23030, OBART07G23040, OBART07G23100, OBART07G23120, OBART07G23130,
OBART07G23170, OBART07G23190, OBART07G23200, OBART07G23240, OBART07G23290, OBART07G23300, OBART07G23310, OBART07G23330, OBART07G23370, OBART07G23420, OBART07G23430, OBART07G23440, OBART07G23460, OBART07G23530, OBART07G23550, OBART07G23560, OBART07G23570, OBART07G23580, OBART07G23610, OBART07G23640, OBART07G23670, OBART07G23680, OBART07G23740, OBART07G23780, OBART07G23800,
OBART07G23810, OBART07G23850, OBART07G23860, OBART07G23870, OBART07G23920, OBART07G23930, OBART07G23940, OBART07G23950, OBART07G23960, OBART07G23970, OBART07G23990, OBART07G24000, OBART07G24010, OBART07G24040, OBART07G24060, OBART07G24070, OBART07G24080, OBART07G24100, OBART07G24110, OBART07G24140, OBART07G24170, OBART07G24190, OBART07G24200, OBART07G24210, OBART07G24230,
OBART07G24250, OBART07G24260, OBART07G24270, OBART07G24290, OBART07G24300, OBART07G24320, OBART07G24330, OBART07G24340, OBART07G24350, OBART07G24360, OBART07G24390, OBART07G24410, OBART07G24440, OBART07G24460, OBART07G24470, OBART07G24530, OBART07G24570, OBART07G24630, OBART07G24770, OBART07G24790, OBART07G24810, OBART07G24840, OBART07G24900, OBART07G24910, OBART07G24980,
OBART07G25030, OBART07G25060, OBART07G25070, OBART07G25100, OBART07G25110, OBART07G25120, OBART07G25130, OBART07G25140, OBART07G25180, OBART07G25210, OBART07G25220, OBART07G25230, OBART07G25290, OBART07G25300, OBART07G25310, OBART07G25320, OBART07G25340, OBART07G25350, OBART07G25360, OBART07G25370, OBART07G25380, OBART07G25390, OBART07G25420, OBART07G25440, OBART07G25490,
OBART07G25500, OBART07G25520, OBART07G25600, OBART07G25620, OBART07G25660, OBART07G25730, OBART07G25740, OBART07G25750, OBART07G25800, OBART07G25820, OBART07G25830, OBART07G25860, OBART07G25870, OBART07G25900, OBART07G25910, OBART07G25920, OBART07G25950, OBART07G25990, OBART07G26040, OBART07G26060, OBART07G26100, OBART07G26110, OBART07G26130, OBART07G26150, OBART07G26160,
OBART07G26280, OBART07G26300, OBART07G26380, OBART07G26390, OBART07G26400, OBART07G26420, OBART07G26430, OBART07G26460, OBART07G26470, OBART07G26550, OBART07G26570, OBART07G26590, OBART07G26620, OBART07G26630, OBART07G26640, OBART07G26680, OBART07G26700, OBART07G26720, OBART07G26730, OBART07G26760, OBART07G26770, OBART07G26810, OBART07G26910, OBART07G26920, OBART07G26940,
OBART07G26950, OBART07G27000, OBART07G27010, OBART07G27020, OBART07G27050, OBART07G27100, OBART07G27130, OBART07G27140, OBART07G27160, OBART07G27170, OBART07G27200, OBART07G27210, OBART07G27230, OBART07G27240, OBART07G27260, OBART07G27270, OBART07G27290, OBART07G27300, OBART07G27320, OBART07G27330, OBART07G27410, OBART07G27420, OBART07G27440, OBART07G27470, OBART07G27530,
OBART08G00020, OBART08G00060, OBART08G00090, OBART08G00100, OBART08G00110, OBART08G00150, OBART08G00160, OBART08G00180, OBART08G00200, OBART08G00220, OBART08G00240, OBART08G00270, OBART08G00300, OBART08G00340, OBART08G00380, OBART08G00480, OBART08G00490, OBART08G00520, OBART08G00550, OBART08G00560, OBART08G00570, OBART08G00580, OBART08G00590, OBART08G00600, OBART08G00610,
OBART08G00660, OBART08G00670, OBART08G00720, OBART08G00750, OBART08G00770, OBART08G00780, OBART08G00820, OBART08G00850, OBART08G00880, OBART08G00890, OBART08G00900, OBART08G00940, OBART08G00950, OBART08G00980, OBART08G01000, OBART08G01030, OBART08G01050, OBART08G01130, OBART08G01160, OBART08G01170, OBART08G01210, OBART08G01280, OBART08G01300, OBART08G01310, OBART08G01330,
OBART08G01350, OBART08G01380, OBART08G01440, OBART08G01450, OBART08G01520, OBART08G01530, OBART08G01590, OBART08G01620, OBART08G01730, OBART08G01740, OBART08G01750, OBART08G01780, OBART08G01790, OBART08G01830, OBART08G01850, OBART08G01880, OBART08G01890, OBART08G01920, OBART08G01930, OBART08G01940, OBART08G01990, OBART08G02000, OBART08G02010, OBART08G02020, OBART08G02030,
OBART08G02050, OBART08G02110, OBART08G02120, OBART08G02130, OBART08G02140, OBART08G02170, OBART08G02180, OBART08G02190, OBART08G02200, OBART08G02250, OBART08G02260, OBART08G02270, OBART08G02290, OBART08G02310, OBART08G02330, OBART08G02370, OBART08G02440, OBART08G02590, OBART08G02600, OBART08G02620, OBART08G02670, OBART08G02680, OBART08G02720, OBART08G02750, OBART08G02780,
OBART08G02790, OBART08G02800, OBART08G02810, OBART08G02850, OBART08G02910, OBART08G03000, OBART08G03010, OBART08G03030, OBART08G03040, OBART08G03050, OBART08G03070, OBART08G03090, OBART08G03110, OBART08G03180, OBART08G03190, OBART08G03220, OBART08G03230, OBART08G03240, OBART08G03250, OBART08G03270, OBART08G03300, OBART08G03320, OBART08G03330, OBART08G03350, OBART08G03370,
OBART08G03380, OBART08G03390, OBART08G03400, OBART08G03410, OBART08G03430, OBART08G03450, OBART08G03500, OBART08G03510, OBART08G03530, OBART08G03570, OBART08G03600, OBART08G03610, OBART08G03630, OBART08G03640, OBART08G03660, OBART08G03750, OBART08G03780, OBART08G03800, OBART08G03810, OBART08G03820, OBART08G03830, OBART08G03850, OBART08G03870, OBART08G03880, OBART08G03900,
OBART08G03920, OBART08G03930, OBART08G03950, OBART08G03960, OBART08G03980, OBART08G04010, OBART08G04060, OBART08G04070, OBART08G04110, OBART08G04160, OBART08G04200, OBART08G04210, OBART08G04340, OBART08G04350, OBART08G04360, OBART08G04370, OBART08G04400, OBART08G04410, OBART08G04430, OBART08G04480, OBART08G04520, OBART08G04540, OBART08G04560, OBART08G04570, OBART08G04580,
OBART08G04610, OBART08G04620, OBART08G04640, OBART08G04650, OBART08G04670, OBART08G04700, OBART08G04710, OBART08G04730, OBART08G04760, OBART08G04800, OBART08G04810, OBART08G04820, OBART08G04830, OBART08G04850, OBART08G04870, OBART08G04880, OBART08G04910, OBART08G04920, OBART08G04960, OBART08G04990, OBART08G05070, OBART08G05110, OBART08G05130, OBART08G05250, OBART08G05260
